MapMan bin: RNA processing > pre-mRNA splicing > spliceosome assembly and disassembly
Species: Oryza sativa ssp. indica
Database: MapMan bin assignment (PLAZA 5.0)
Identifier: 16.2.7
Parent bin: RNA processing > pre-mRNA splicing
Child terms with annotated genes: RNA processing > pre-mRNA splicing > spliceosome assembly and disassembly > RNA helicase activities (11); RNA processing > pre-mRNA splicing > spliceosome assembly and disassembly > assembly factor (GEMIN2) (1); RNA processing > pre-mRNA splicing > spliceosome assembly and disassembly > Intron-Lariat Spliceosome (ILS) complex (3)

RNA processing > pre-mRNA splicing > spliceosome assembly and disassembly > RNA helicase activities (11):
- OsR498G0305449400.01
- OsR498G0611759700.01
- OsR498G0306905200.01
- OsR498G0101276700.01
- OsR498G0307030100.01
- OsR498G0101278700.01
- OsR498G0714394000.01
- OsR498G0202820500.01
- OsR498G0815209400.01
- OsR498G0815813000.01
- OsR498G0815240800.01

RNA processing > pre-mRNA splicing > spliceosome assembly and disassembly > assembly factor (GEMIN2) (1):
- OsR498G1119844100.01

RNA processing > pre-mRNA splicing > spliceosome assembly and disassembly > Intron-Lariat Spliceosome (ILS) complex (3):
OsR498G0305814700.01, OsR498G0307382200.01, OsR498G1222106200.01
